Organism: Brevibacterium marinum. Proteins placed by automatic annotation (unreviewed entries).

Sub-pathway: D-ribose 5-phosphate from beta-D-ribopyranose
Step 2 of 2: ribokinase (EC 2.7.1.15). Genes: rbsK (BKA07_001485, A0A846RZ51), rbsK (BKA07_001797, A0A846S5K4)
  D-ribose + ATP = D-ribose 5-phosphate + ADP + H(+) [RHEA:13697]

Pathway: D-ribose degradation (carbohydrate metabolism) in Brevibacterium marinum.
